Riboflavin biosynthesis in Aliiruegeria haliotis

Class: Cofactor biosynthesis. Proteins placed by automatic annotation (unreviewed entries).

Sub-pathway: 2-hydroxy-3-oxobutyl phosphate from D-ribulose 5-phosphate
Step 1 of 1: 3,4-dihydroxy-2-butanone-4-phosphate synthase (EC 4.1.99.12). Genes: ribB (CLV78_102163, A0A2T0RUW7)
  D-ribulose 5-phosphate = (2S)-2-hydroxy-3-oxobutyl phosphate + formate + H(+) [RHEA:18457]

Sub-pathway: 5-amino-6-(D-ribitylamino)uracil from GTP
Step 1 of 4: GTP cyclohydrolase II (EC 3.5.4.25). Genes: ribA (CLV78_11144, A0A2T0RIG5)
  GTP + 4 H2O = 2,5-diamino-6-hydroxy-4-(5-phosphoribosylamino)-pyrimidine + formate + 2 phosphate + 3 H(+) [RHEA:23704]
Step 2 of 4: diaminohydroxyphosphoribosylaminopyrimidine deaminase (EC 3.5.4.26); 5-amino-6-(5-phosphoribosylamino)uracil reductase (EC 1.1.1.193). Genes: CLV78_101132 (A0A2T0RXX5)
  2,5-diamino-6-hydroxy-4-(5-phosphoribosylamino)-pyrimidine + H2O + H(+) = 5-amino-6-(5-phospho-D-ribosylamino)uracil + NH4(+) [RHEA:21868]
  5-amino-6-(5-phospho-D-ribitylamino)uracil + NADP(+) = 5-amino-6-(5-phospho-D-ribosylamino)uracil + NADPH + H(+) [RHEA:17845]

Sub-pathway: riboflavin from 2-hydroxy-3-oxobutyl phosphate and 5-amino-6-(D-ribitylamino)uracil
Step 1 of 2: 6,7-dimethyl-8-ribityllumazine synthase (EC 2.5.1.78). Genes: ribH (CLV78_102164, A0A2T0RV13)
  (2S)-2-hydroxy-3-oxobutyl phosphate + 5-amino-6-(D-ribitylamino)uracil = 6,7-dimethyl-8-(1-D-ribityl)lumazine + phosphate + 2 H2O + H(+) [RHEA:26152]
